Organism: Carpinus fangiana
Source: MapMan bin assignment (PLAZA 5.0)

Genes assigned to this bin (8):
Cfa002925, Cfa004152, Cfa006085, Cfa008849, Cfa013752, Cfa015547, Cfa015773, Cfa025243

MapMan bin: RNA biosynthesis > transcriptional regulation > transcription factor (BSD)
Identifier: 15.5.33
Parent bin: RNA biosynthesis > transcriptional regulation
